Erythritol degradation in Hasllibacter halocynthiae

Class: Carbohydrate metabolism. Proteins placed by automatic annotation (unreviewed entries).

Member: L-erythrulose-1-phosphate isomerase (EC 5.3.1.33). Genes: tpiA (BCF33_0523, A0A2T0X7J8)
  L-erythrulose 1-phosphate = D-erythrulose 4-phosphate [RHEA:49588]
